Organism: Mycobacterium arosiense ATCC BAA-1401 = DSM 45069. Proteins placed by automatic annotation (unreviewed entries).

Sub-pathway: acetyl-CoA from acetate
Step 1 of 2: acetate kinase (EC 2.7.2.1). Genes: ackA (BST14_09405, A0A1W9ZK45)
  acetate + ATP = acetyl phosphate + ADP [RHEA:11352]
Step 2 of 2: phosphate acetyltransferase (EC 2.3.1.8). Genes: BST14_09400 (A0A1W9ZK10)
  acetyl-CoA + phosphate = acetyl phosphate + CoA [RHEA:19521]

Pathway: acetyl-CoA biosynthesis (metabolic intermediate biosynthesis) in Mycobacterium arosiense ATCC BAA-1401 = DSM 45069.
